# ZNF547
Organism: Homo sapiens
Evidence: text mining, prediction, high-throughput screens or automatic expansion of pathway diagrams; not curated as such by hand
Identifier: Q8IVP9
Protein name: Zinc finger protein 547

Text-mined or predicted regulation:
1. HIF1A (Hypoxia-inducible factor 1-alpha) regulates transcription of ZNF547 [HTRIdb, PAZAR, DoRothEA confidence D; PMID 19828020]
2. Transcription factors without a cited paper, each regulates transcription of ZNF547: E2F1, ETS1, TFAP2C [PAZAR, DoRothEA confidence D]; JUND [ENCODE-proximal]; ZNF274 [ReMap, DoRothEA confidence D]

Intercellular roles and location: intracellular